Regulon: Migut.E01317 targets
Species: Mimulus guttatus
Database: PlantRegMap
Method: promoter scan with the factor's binding motif, no further support

Genes with the motif in their promoter (1457):
Migut.A00043, Migut.A00044, Migut.A00099, Migut.A00100, Migut.A00103, Migut.A00132, Migut.A00139, Migut.A00155, Migut.A00166, Migut.A00197, Migut.A00214, Migut.A00220, Migut.A00221, Migut.A00233, Migut.A00238, Migut.A00241, Migut.A00268, Migut.A00276, Migut.A00321, Migut.A00356, Migut.A00394, Migut.A00404, Migut.A00442, Migut.A00443, Migut.A00458,
Migut.A00474, Migut.A00475, Migut.A00476, Migut.A00509, Migut.A00517, Migut.A00525, Migut.A00526, Migut.A00544, Migut.A00555, Migut.A00561, Migut.A00572, Migut.A00578, Migut.A00600, Migut.A00613, Migut.A00622, Migut.A00648, Migut.A00650, Migut.A00652, Migut.A00659, Migut.A00689, Migut.A00691, Migut.A00693, Migut.A00730, Migut.A00732, Migut.A00761,
Migut.A00769, Migut.A00880, Migut.A00908, Migut.A00928, Migut.A00982, Migut.A00989, Migut.A01021, Migut.A01044, Migut.A01134, Migut.A01157, Migut.A01167, Migut.A01195, Migut.B00024, Migut.B00029, Migut.B00039, Migut.B00053, Migut.B00062, Migut.B00064, Migut.B00068, Migut.B00072, Migut.B00073, Migut.B00085, Migut.B00101, Migut.B00102, Migut.B00124,
Migut.B00162, Migut.B00176, Migut.B00183, Migut.B00194, Migut.B00205, Migut.B00209, Migut.B00213, Migut.B00221, Migut.B00240, Migut.B00243, Migut.B00285, Migut.B00295, Migut.B00307, Migut.B00316, Migut.B00328, Migut.B00346, Migut.B00357, Migut.B00390, Migut.B00407, Migut.B00469, Migut.B00474, Migut.B00488, Migut.B00495, Migut.B00496, Migut.B00539,
Migut.B00567, Migut.B00591, Migut.B00634, Migut.B00659, Migut.B00678, Migut.B00714, Migut.B00716, Migut.B00740, Migut.B00744, Migut.B00755, Migut.B00756, Migut.B00758, Migut.B00786, Migut.B00808, Migut.B00820, Migut.B00925, Migut.B00963, Migut.B00974, Migut.B00980, Migut.B00988, Migut.B01018, Migut.B01022, Migut.B01094, Migut.B01111, Migut.B01126,
Migut.B01240, Migut.B01266, Migut.B01280, Migut.B01297, Migut.B01320, Migut.B01324, Migut.B01331, Migut.B01335, Migut.B01345, Migut.B01351, Migut.B01363, Migut.B01386, Migut.B01388, Migut.B01467, Migut.B01479, Migut.B01488, Migut.B01490, Migut.B01496, Migut.B01550, Migut.B01555, Migut.B01556, Migut.B01580, Migut.B01613, Migut.B01658, Migut.B01680,
Migut.B01681, Migut.B01687, Migut.B01726, Migut.B01758, Migut.B01769, Migut.B01773, Migut.B01782, Migut.B01795, Migut.B01805, Migut.B01817, Migut.B01841, Migut.B01846, Migut.B01895, Migut.B01904, Migut.B01915, Migut.B01917, Migut.C00034, Migut.C00049, Migut.C00071, Migut.C00095, Migut.C00133, Migut.C00145, Migut.C00147, Migut.C00167, Migut.C00219,
Migut.C00277, Migut.C00330, Migut.C00336, Migut.C00352, Migut.C00368, Migut.C00378, Migut.C00391, Migut.C00399, Migut.C00439, Migut.C00445, Migut.C00453, Migut.C00473, Migut.C00489, Migut.C00572, Migut.C00575, Migut.C00611, Migut.C00629, Migut.C00664, Migut.C00681, Migut.C00683, Migut.C00702, Migut.C00741, Migut.C00747, Migut.C00773, Migut.C00776,
Migut.C00821, Migut.C00828, Migut.C00832, Migut.C00846, Migut.C00847, Migut.C00852, Migut.C00854, Migut.C00857, Migut.C00858, Migut.C00889, Migut.C00904, Migut.C00920, Migut.C00923, Migut.C00925, Migut.C00952, Migut.C00954, Migut.C00989, Migut.C01001, Migut.C01015, Migut.C01016, Migut.C01018, Migut.C01023, Migut.C01025, Migut.C01050, Migut.C01053,
Migut.C01146, Migut.C01151, Migut.C01157, Migut.C01193, Migut.C01202, Migut.C01268, Migut.C01318, Migut.C01344, Migut.C01345, Migut.C01357, Migut.C01358, Migut.C01361, Migut.C01407, Migut.C01408, Migut.D00048, Migut.D00049, Migut.D00072, Migut.D00073, Migut.D00074, Migut.D00079, Migut.D00083, Migut.D00089, Migut.D00096, Migut.D00097, Migut.D00099,
Migut.D00109, Migut.D00130, Migut.D00132, Migut.D00162, Migut.D00188, Migut.D00204, Migut.D00211, Migut.D00226, Migut.D00227, Migut.D00245, Migut.D00246, Migut.D00248, Migut.D00265, Migut.D00292, Migut.D00293, Migut.D00316, Migut.D00340, Migut.D00344, Migut.D00373, Migut.D00421, Migut.D00423, Migut.D00427, Migut.D00428, Migut.D00429, Migut.D00431,
Migut.D00455, Migut.D00459, Migut.D00460, Migut.D00479, Migut.D00494, Migut.D00533, Migut.D00537, Migut.D00538, Migut.D00543, Migut.D00562, Migut.D00569, Migut.D00582, Migut.D00588, Migut.D00600, Migut.D00608, Migut.D00654, Migut.D00660, Migut.D00670, Migut.D00694, Migut.D00695, Migut.D00705, Migut.D00719, Migut.D00756, Migut.D00779, Migut.D00782,
Migut.D00798, Migut.D00801, Migut.D00826, Migut.D00835, Migut.D00853, Migut.D00859, Migut.D00951, Migut.D00964, Migut.D00970, Migut.D01039, Migut.D01067, Migut.D01069, Migut.D01095, Migut.D01123, Migut.D01169, Migut.D01287, Migut.D01318, Migut.D01458, Migut.D01490, Migut.D01494, Migut.D01529, Migut.D01531, Migut.D01535, Migut.D01559, Migut.D01577,
Migut.D01637, Migut.D01690, Migut.D01753, Migut.D01841, Migut.D01851, Migut.D01858, Migut.D01882, Migut.D01893, Migut.D01923, Migut.D01925, Migut.D01927, Migut.D01934, Migut.D01941, Migut.D01983, Migut.D01995, Migut.D01999, Migut.D02012, Migut.D02029, Migut.D02081, Migut.D02103, Migut.D02114, Migut.D02133, Migut.D02154, Migut.D02204, Migut.D02224,
Migut.D02240, Migut.D02302, Migut.D02334, Migut.D02340, Migut.D02342, Migut.D02362, Migut.D02371, Migut.D02374, Migut.D02378, Migut.D02408, Migut.D02415, Migut.D02427, Migut.D02439, Migut.D02455, Migut.D02513, Migut.D02517, Migut.D02555, Migut.D02575, Migut.D02591, Migut.E00004, Migut.E00005, Migut.E00010, Migut.E00019, Migut.E00023, Migut.E00047,
Migut.E00123, Migut.E00138, Migut.E00170, Migut.E00171, Migut.E00176, Migut.E00180, Migut.E00199, Migut.E00202, Migut.E00215, Migut.E00235, Migut.E00284, Migut.E00286, Migut.E00293, Migut.E00302, Migut.E00305, Migut.E00318, Migut.E00323, Migut.E00325, Migut.E00382, Migut.E00391, Migut.E00410, Migut.E00413, Migut.E00422, Migut.E00426, Migut.E00427,
Migut.E00430, Migut.E00453, Migut.E00472, Migut.E00499, Migut.E00502, Migut.E00534, Migut.E00560, Migut.E00580, Migut.E00608, Migut.E00651, Migut.E00684, Migut.E00718, Migut.E00780, Migut.E00781, Migut.E00791, Migut.E00809, Migut.E00854, Migut.E00879, Migut.E00889, Migut.E00904, Migut.E00908, Migut.E00921, Migut.E00968, Migut.E01013, Migut.E01022,
Migut.E01033, Migut.E01044, Migut.E01084, Migut.E01093, Migut.E01102, Migut.E01104, Migut.E01141, Migut.E01198, Migut.E01271, Migut.E01386, Migut.E01409, Migut.E01419, Migut.E01424, Migut.E01431, Migut.E01434, Migut.E01452, Migut.E01495, Migut.E01497, Migut.E01502, Migut.E01505, Migut.E01514, Migut.E01519, Migut.E01626, Migut.E01642, Migut.E01643,
Migut.E01713, Migut.E01768, Migut.E01788, Migut.E01809, Migut.F00011, Migut.F00012, Migut.F00030, Migut.F00034, Migut.F00046, Migut.F00047, Migut.F00060, Migut.F00088, Migut.F00126, Migut.F00136, Migut.F00150, Migut.F00155, Migut.F00161, Migut.F00175, Migut.F00176, Migut.F00211, Migut.F00230, Migut.F00239, Migut.F00241, Migut.F00254, Migut.F00255,
Migut.F00259, Migut.F00270, Migut.F00293, Migut.F00299, Migut.F00301, Migut.F00306, Migut.F00338, Migut.F00339, Migut.F00342, Migut.F00346, Migut.F00349, Migut.F00356, Migut.F00358, Migut.F00363, Migut.F00401, Migut.F00428, Migut.F00434, Migut.F00436, Migut.F00467, Migut.F00524, Migut.F00531, Migut.F00566, Migut.F00588, Migut.F00590, Migut.F00594,
Migut.F00596, Migut.F00602, Migut.F00613, Migut.F00620, Migut.F00639, Migut.F00668, Migut.F00681, Migut.F00682, Migut.F00696, Migut.F00697, Migut.F00700, Migut.F00708, Migut.F00720, Migut.F00723, Migut.F00730, Migut.F00741, Migut.F00751, Migut.F00767, Migut.F00782, Migut.F00802, Migut.F00807, Migut.F00881, Migut.F00884, Migut.F00906, Migut.F00928,
Migut.F00937, Migut.F00958, Migut.F00999, Migut.F01009, Migut.F01014, Migut.F01024, Migut.F01045, Migut.F01049, Migut.F01052, Migut.F01101, Migut.F01133, Migut.F01136, Migut.F01148, Migut.F01157, Migut.F01162, Migut.F01199, Migut.F01211, Migut.F01217, Migut.F01231, Migut.F01241, Migut.F01245, Migut.F01286, Migut.F01375, Migut.F01377, Migut.F01390,
Migut.F01409, Migut.F01427, Migut.F01436, Migut.F01466, Migut.F01481, Migut.F01516, Migut.F01558, Migut.F01704, Migut.F01708, Migut.F01710, Migut.F01711, Migut.F01724, Migut.F01731, Migut.F01749, Migut.F01767, Migut.F01790, Migut.F01800, Migut.F01808, Migut.F01812, Migut.F01818, Migut.F01825, Migut.F01852, Migut.F01868, Migut.F01891, Migut.F01899,
Migut.F01925, Migut.F01949, Migut.F01951, Migut.F01963, Migut.F01966, Migut.F01973, Migut.F01974, Migut.F01977, Migut.F01983, Migut.F02003, Migut.F02010, Migut.F02036, Migut.F02068, Migut.F02110, Migut.G00027, Migut.G00055, Migut.G00056, Migut.G00061, Migut.G00062, Migut.G00092, Migut.G00112, Migut.G00125, Migut.G00129, Migut.G00132, Migut.G00149,
Migut.G00157, Migut.G00158, Migut.G00161, Migut.G00162, Migut.G00212, Migut.G00216, Migut.G00261, Migut.G00265, Migut.G00314, Migut.G00320, Migut.G00343, Migut.G00357, Migut.G00373, Migut.G00381, Migut.G00384, Migut.G00414, Migut.G00436, Migut.G00437, Migut.G00456, Migut.G00472, Migut.G00513, Migut.G00534, Migut.G00536, Migut.G00540, Migut.G00561,
Migut.G00583, Migut.G00585, Migut.G00611, Migut.G00618, Migut.G00620, Migut.G00639, Migut.G00682, Migut.G00773, Migut.G00778, Migut.G00945, Migut.G00995, Migut.G01021, Migut.G01082, Migut.G01098, Migut.G01105, Migut.G01142, Migut.G01175, Migut.G01228, Migut.G01295, Migut.G01322, Migut.G01330, Migut.H00023, Migut.H00031, Migut.H00055, Migut.H00070,
Migut.H00075, Migut.H00081, Migut.H00097, Migut.H00108, Migut.H00113, Migut.H00115, Migut.H00126, Migut.H00127, Migut.H00144, Migut.H00145, Migut.H00170, Migut.H00177, Migut.H00185, Migut.H00187, Migut.H00217, Migut.H00227, Migut.H00245, Migut.H00250, Migut.H00269, Migut.H00297, Migut.H00312, Migut.H00318, Migut.H00325, Migut.H00326, Migut.H00329,
Migut.H00345, Migut.H00373, Migut.H00383, Migut.H00419, Migut.H00420, Migut.H00431, Migut.H00437, Migut.H00438, Migut.H00471, Migut.H00475, Migut.H00509, Migut.H00518, Migut.H00524, Migut.H00527, Migut.H00534, Migut.H00535, Migut.H00538, Migut.H00548, Migut.H00556, Migut.H00561, Migut.H00573, Migut.H00576, Migut.H00646, Migut.H00665, Migut.H00677,
Migut.H00698, Migut.H00701, Migut.H00712, Migut.H00724, Migut.H00732, Migut.H00734, Migut.H00747, Migut.H00755, Migut.H00791, Migut.H00809, Migut.H00824, Migut.H00832, Migut.H00842, Migut.H00910, Migut.H00911, Migut.H00917, Migut.H00932, Migut.H00938, Migut.H00939, Migut.H01017, Migut.H01018, Migut.H01039, Migut.H01101, Migut.H01114, Migut.H01131,
Migut.H01142, Migut.H01179, Migut.H01182, Migut.H01191, Migut.H01211, Migut.H01218, Migut.H01219, Migut.H01249, Migut.H01272, Migut.H01273, Migut.H01349, Migut.H01354, Migut.H01356, Migut.H01400, Migut.H01401, Migut.H01460, Migut.H01463, Migut.H01472, Migut.H01495, Migut.H01523, Migut.H01536, Migut.H01538, Migut.H01552, Migut.H01554, Migut.H01555,
Migut.H01567, Migut.H01572, Migut.H01578, Migut.H01585, Migut.H01592, Migut.H01596, Migut.H01635, Migut.H01689, Migut.H01693, Migut.H01703, Migut.H01717, Migut.H01718, Migut.H01738, Migut.H01751, Migut.H01825, Migut.H01834, Migut.H01853, Migut.H01878, Migut.H01888, Migut.H01914, Migut.H01925, Migut.H01998, Migut.H02015, Migut.H02048, Migut.H02060,
Migut.H02094, Migut.H02133, Migut.H02191, Migut.H02205, Migut.H02215, Migut.H02222, Migut.H02352, Migut.H02370, Migut.H02377, Migut.H02384, Migut.H02397, Migut.H02410, Migut.H02413, Migut.H02433, Migut.H02453, Migut.H02474, Migut.H02485, Migut.H02486, Migut.H02491, Migut.H02500, Migut.H02517, Migut.H02526, Migut.H02531, Migut.H02533, Migut.I00033,
Migut.I00077, Migut.I00113, Migut.I00118, Migut.I00158, Migut.I00161, Migut.I00184, Migut.I00209, Migut.I00214, Migut.I00283, Migut.I00296, Migut.I00304, Migut.I00307, Migut.I00404, Migut.I00417, Migut.I00418, Migut.I00430, Migut.I00455, Migut.I00462, Migut.I00463, Migut.I00503, Migut.I00521, Migut.I00554, Migut.I00577, Migut.I00579, Migut.I00627,
Migut.I00633, Migut.I00634, Migut.I00642, Migut.I00661, Migut.I00668, Migut.I00674, Migut.I00685, Migut.I00701, Migut.I00710, Migut.I00714, Migut.I00746, Migut.I00762, Migut.I00764, Migut.I00765, Migut.I00766, Migut.I00792, Migut.I00806, Migut.I00845, Migut.I00846, Migut.I00881, Migut.I00883, Migut.I00902, Migut.I00912, Migut.I00957, Migut.I00961,
Migut.I00986, Migut.I01000, Migut.I01031, Migut.I01050, Migut.I01051, Migut.I01060, Migut.I01066, Migut.I01140, Migut.I01186, Migut.I01195, Migut.I01196, Migut.J00012, Migut.J00026, Migut.J00035, Migut.J00051, Migut.J00062, Migut.J00101, Migut.J00126, Migut.J00133, Migut.J00141, Migut.J00162, Migut.J00173, Migut.J00179, Migut.J00180, Migut.J00183,
Migut.J00200, Migut.J00205, Migut.J00272, Migut.J00273, Migut.J00296, Migut.J00315, Migut.J00350, Migut.J00359, Migut.J00362, Migut.J00366, Migut.J00374, Migut.J00378, Migut.J00406, Migut.J00409, Migut.J00473, Migut.J00483, Migut.J00504, Migut.J00522, Migut.J00570, Migut.J00574, Migut.J00579, Migut.J00580, Migut.J00598, Migut.J00619, Migut.J00654,
Migut.J00655, Migut.J00661, Migut.J00725, Migut.J00760, Migut.J00783, Migut.J00793, Migut.J00798, Migut.J00810, Migut.J00825, Migut.J00850, Migut.J00854, Migut.J00866, Migut.J00870, Migut.J00894, Migut.J00902, Migut.J00923, Migut.J00942, Migut.J00951, Migut.J00980, Migut.J00995, Migut.J01013, Migut.J01025, Migut.J01071, Migut.J01140, Migut.J01218,
Migut.J01309, Migut.J01325, Migut.J01344, Migut.J01416, Migut.J01433, Migut.J01448, Migut.J01457, Migut.J01458, Migut.J01465, Migut.J01567, Migut.J01584, Migut.J01645, Migut.J01658, Migut.J01660, Migut.J01688, Migut.J01703, Migut.J01706, Migut.J01759, Migut.J01763, Migut.J01768, Migut.J01817, Migut.J01821, Migut.J01829, Migut.J01876, Migut.K00031,
Migut.K00070, Migut.K00081, Migut.K00115, Migut.K00120, Migut.K00182, Migut.K00213, Migut.K00236, Migut.K00263, Migut.K00267, Migut.K00344, Migut.K00356, Migut.K00358, Migut.K00384, Migut.K00398, Migut.K00429, Migut.K00439, Migut.K00442, Migut.K00449, Migut.K00454, Migut.K00458, Migut.K00463, Migut.K00467, Migut.K00497, Migut.K00506, Migut.K00513,
Migut.K00532, Migut.K00574, Migut.K00580, Migut.K00595, Migut.K00658, Migut.K00661, Migut.K00681, Migut.K00740, Migut.K00742, Migut.K00750, Migut.K00755, Migut.K00762, Migut.K00772, Migut.K00816, Migut.K00857, Migut.K00875, Migut.K00900, Migut.K00905, Migut.K00906, Migut.K00923, Migut.K00951, Migut.K00952, Migut.K00953, Migut.K00957, Migut.K00958,
Migut.K00960, Migut.K00962, Migut.K00963, Migut.K00964, Migut.K00965, Migut.K00967, Migut.K00968, Migut.K00969, Migut.K00981, Migut.K00983, Migut.K00984, Migut.K00994, Migut.K00996, Migut.K00997, Migut.K01000, Migut.K01005, Migut.K01009, Migut.K01024, Migut.K01032, Migut.K01047, Migut.K01068, Migut.K01069, Migut.K01071, Migut.K01082, Migut.K01110,
Migut.K01200, Migut.K01260, Migut.K01266, Migut.K01270, Migut.K01272, Migut.K01291, Migut.K01292, Migut.K01294, Migut.K01311, Migut.K01320, Migut.K01327, Migut.K01331, Migut.K01345, Migut.K01407, Migut.K01425, Migut.K01430, Migut.K01450, Migut.K01464, Migut.L00019, Migut.L00057, Migut.L00058, Migut.L00071, Migut.L00107, Migut.L00114, Migut.L00124,
Migut.L00172, Migut.L00188, Migut.L00198, Migut.L00211, Migut.L00217, Migut.L00267, Migut.L00283, Migut.L00297, Migut.L00311, Migut.L00313, Migut.L00317, Migut.L00327, Migut.L00420, Migut.L00465, Migut.L00468, Migut.L00485, Migut.L00495, Migut.L00499, Migut.L00521, Migut.L00528, Migut.L00558, Migut.L00589, Migut.L00638, Migut.L00680, Migut.L00685,
Migut.L00696, Migut.L00704, Migut.L00712, Migut.L00738, Migut.L00807, Migut.L00882, Migut.L00974, Migut.L01022, Migut.L01054, Migut.L01071, Migut.L01079, Migut.L01080, Migut.L01115, Migut.L01121, Migut.L01157, Migut.L01168, Migut.L01247, Migut.L01248, Migut.L01251, Migut.L01261, Migut.L01262, Migut.L01303, Migut.L01323, Migut.L01367, Migut.L01371,
Migut.L01403, Migut.L01408, Migut.L01427, Migut.L01431, Migut.L01449, Migut.L01458, Migut.L01459, Migut.L01471, Migut.L01476, Migut.L01508, Migut.L01523, Migut.L01525, Migut.L01526, Migut.L01531, Migut.L01563, Migut.L01567, Migut.L01577, Migut.L01578, Migut.L01585, Migut.L01599, Migut.L01620, Migut.L01645, Migut.L01648, Migut.L01649, Migut.L01650,
Migut.L01658, Migut.L01659, Migut.L01677, Migut.L01679, Migut.L01684, Migut.L01719, Migut.L01738, Migut.L01745, Migut.L01767, Migut.L01885, Migut.L01888, Migut.L01915, Migut.L01960, Migut.L01965, Migut.L01970, Migut.L01978, Migut.L02038, Migut.M00033, Migut.M00079, Migut.M00086, Migut.M00114, Migut.M00124, Migut.M00125, Migut.M00129, Migut.M00159,
Migut.M00235, Migut.M00247, Migut.M00253, Migut.M00293, Migut.M00320, Migut.M00376, Migut.M00382, Migut.M00416, Migut.M00418, Migut.M00434, Migut.M00447, Migut.M00454, Migut.M00466, Migut.M00472, Migut.M00486, Migut.M00597, Migut.M00638, Migut.M00643, Migut.M00700, Migut.M00708, Migut.M00744, Migut.M00746, Migut.M00762, Migut.M00786, Migut.M00788,
Migut.M00821, Migut.M00854, Migut.M00857, Migut.M00862, Migut.M00883, Migut.M00896, Migut.M00913, Migut.M00933, Migut.M00936, Migut.M00988, Migut.M00989, Migut.M01008, Migut.M01028, Migut.M01059, Migut.M01090, Migut.M01106, Migut.M01119, Migut.M01124, Migut.M01128, Migut.M01146, Migut.M01147, Migut.M01148, Migut.M01175, Migut.M01186, Migut.M01216,
Migut.M01222, Migut.M01224, Migut.M01228, Migut.M01234, Migut.M01258, Migut.M01285, Migut.M01297, Migut.M01321, Migut.M01341, Migut.M01373, Migut.M01468, Migut.M01479, Migut.M01484, Migut.M01512, Migut.M01515, Migut.M01519, Migut.M01552, Migut.M01566, Migut.M01567, Migut.M01585, Migut.M01593, Migut.M01594, Migut.M01596, Migut.M01620, Migut.M01645,
Migut.M01656, Migut.M01674, Migut.M01743, Migut.M01751, Migut.M01762, Migut.M01767, Migut.M01770, Migut.M01782, Migut.M01790, Migut.M01804, Migut.M01807, Migut.M01826, Migut.M01831, Migut.M01833, Migut.M01842, Migut.M01859, Migut.M01864, Migut.M01892, Migut.M01895, Migut.M01928, Migut.M01944, Migut.M01946, Migut.M01957, Migut.M01963, Migut.M01965,
Migut.M01966, Migut.M01982, Migut.M01983, Migut.M02013, Migut.N00041, Migut.N00056, Migut.N00072, Migut.N00073, Migut.N00087, Migut.N00100, Migut.N00154, Migut.N00163, Migut.N00213, Migut.N00234, Migut.N00259, Migut.N00263, Migut.N00285, Migut.N00324, Migut.N00333, Migut.N00336, Migut.N00347, Migut.N00353, Migut.N00359, Migut.N00381, Migut.N00382,
Migut.N00395, Migut.N00460, Migut.N00469, Migut.N00485, Migut.N00492, Migut.N00500, Migut.N00523, Migut.N00538, Migut.N00542, Migut.N00544, Migut.N00615, Migut.N00632, Migut.N00642, Migut.N00644, Migut.N00648, Migut.N00701, Migut.N00721, Migut.N00757, Migut.N00782, Migut.N00827, Migut.N00853, Migut.N00877, Migut.N00939, Migut.N00971, Migut.N00976,
Migut.N01024, Migut.N01030, Migut.N01049, Migut.N01067, Migut.N01079, Migut.N01088, Migut.N01102, Migut.N01105, Migut.N01116, Migut.N01149, Migut.N01185, Migut.N01237, Migut.N01244, Migut.N01258, Migut.N01261, Migut.N01266, Migut.N01271, Migut.N01319, Migut.N01323, Migut.N01329, Migut.N01330, Migut.N01331, Migut.N01337, Migut.N01338, Migut.N01352,
Migut.N01386, Migut.N01435, Migut.N01457, Migut.N01488, Migut.N01532, Migut.N01555, Migut.N01576, Migut.N01578, Migut.N01579, Migut.N01599, Migut.N01609, Migut.N01636, Migut.N01651, Migut.N01653, Migut.N01661, Migut.N01701, Migut.N01751, Migut.N01753, Migut.N01757, Migut.N01787, Migut.N01830, Migut.N01862, Migut.N01892, Migut.N01900, Migut.N01915,
Migut.N02009, Migut.N02059, Migut.N02083, Migut.N02125, Migut.N02150, Migut.N02153, Migut.N02163, Migut.N02166, Migut.N02192, Migut.N02221, Migut.N02232, Migut.N02273, Migut.N02285, Migut.N02286, Migut.N02299, Migut.N02317, Migut.N02327, Migut.N02357, Migut.N02363, Migut.N02369, Migut.N02445, Migut.N02477, Migut.N02525, Migut.N02535, Migut.N02568,
Migut.N02576, Migut.N02588, Migut.N02620, Migut.N02638, Migut.N02696, Migut.N02707, Migut.N02731, Migut.N02736, Migut.N02737, Migut.N02757, Migut.N02781, Migut.N02824, Migut.N02841, Migut.N02842, Migut.N02845, Migut.N02922, Migut.N02926, Migut.N02950, Migut.N02962, Migut.N02968, Migut.N02972, Migut.N02976, Migut.N02991, Migut.N03083, Migut.N03141,
Migut.N03162, Migut.N03167, Migut.N03171, Migut.N03179, Migut.N03181, Migut.N03187, Migut.N03196, Migut.N03201, Migut.N03204, Migut.N03225, Migut.N03238, Migut.N03239, Migut.N03260, Migut.N03261, Migut.O00014, Migut.O00094, Migut.O00125, Migut.O00133, Migut.O00135, Migut.O00162, Migut.O00163, Migut.O00168, Migut.O00171, Migut.O00173, Migut.O00184,
Migut.O00195, Migut.O00196, Migut.O00200, Migut.O00252, Migut.O00268, Migut.O00294, Migut.O00300, Migut.O00320, Migut.O00326, Migut.O00338, Migut.O00446, Migut.O00454, Migut.O00461, Migut.O00534, Migut.O00547, Migut.O00550, Migut.O00606, Migut.O00637, Migut.O00663, Migut.O00720, Migut.O00721, Migut.O00750, Migut.O00762, Migut.O00818, Migut.O00834,
Migut.O00853, Migut.O00868, Migut.O00888, Migut.O00899, Migut.O00924, Migut.O00945, Migut.O00959
